Benzoate degradation (catBCIJFD Operon activation) (SMP0536560)

Organism: Oxalobacter formigenes OXCC13
Category: Metabolite Pathway / Metabolic
Propagated by homology from SMP0290490

Description:
The benzoate degradation pathway involves the conversion of benzoate into intermediates that can enter central metabolic pathways such as the TCA cycle. This process is mediated by the catBCIJFD operon, which encodes enzymes responsible for the ortho-cleavage pathway of catechol, a key intermediate in benzoate catabolism. The catBCIJFD operon is made up of 6 genes (catB, catC, catI, catJ, catF and catD). It is regulated by two genes outside of the operon - CatM and an adjacent gene, benM, which encode LysR-type transcriptional regulators that can act both as activators and repressors of the catBCIJFD operon. cis,cis-muconate (CCM), produced from catechol ring cleavage, interacts with the LysR-type transcriptional regulator, to activate expression catBCIJFD operon. catB encodes Muconate cycloisomerase 1, an enzyme that converts cis,cis-muconate (a product of catechol cleavage) into muconolactone, catC encodes Muconolactone Delta-isomerase, which converts muconolactone into beta-ketoadipate enol-lactone, catD encodes β-ketoadipate enol-lactone hydrolase II also referred to as 3-oxoadipate enol-lactonase 2, which catalyzes the formation of beta-ketoadipate from beta-ketoadipate enol-lactone, catI and catJ encode 3-oxoadipate CoA-transferase subunit A and 3-oxoadipate CoA-transferase subunit B, which catalyze conversion of beta-ketoadipate to beta-ketoadipyl-CoA and lastly, catF encodes Beta-ketoadipyl-CoA thiolase, which converts beta-ketoadipyl-CoA into Succinyl-CoA and Acetyl-CoA which can then enter the TCA cycle.

Proteins:
Polyprenyl synthetase; 3-oxoacyl-[acyl-carrier-protein] synthase 2; Carboxylesterase BioH; Methylthioribose-1-phosphate isomerase

Genes in the diagram:
OFBG_00170, OFBG_01813, OFBG_00347, OFBG_01595, fabF, OFBG_00951, mdcA, mtnA

Compounds and other labels in the diagram:
3-Oxoadipyl-CoA; Acetyl-CoA; Catechol; cis,cis-Muconic acid; Coenzyme A; Hydrogen Ion; Oxygen; Promoter; Protein; Succinic acid; Succinyl-CoA; Water